Complex: Predicted complex BNC1-CT45A10-PLA2G2E-PPP4R3A and others
Organism: Homo sapiens
Complex Portal accession: CPX-23585

Components:
CT45A10 (Cancer/testis antigen family 45 member A10, UniProt P0DMU9)
BNC1 (Zinc finger protein basonuclin-1, UniProt Q01954)
TRIM14 (Tripartite motif-containing protein 14, UniProt Q14142)
PPP4R3B (Serine/threonine-protein phosphatase 4 regulatory subunit 3B, UniProt Q5MIZ7)
TCHHL1 (Trichohyalin-like protein 1, UniProt Q5QJ38)
PPP4R3A (Serine/threonine-protein phosphatase 4 regulatory subunit 3A, UniProt Q6IN85)
PPP4R4 (Serine/threonine-protein phosphatase 4 regulatory subunit 4, UniProt Q6NUP7)
PLA2G2E (Group IIE secretory phospholipase A2, UniProt Q9NZK7)

hu.MAP: huMAP3_14602.1
Evidence: machine learning method evidence used in automatic assertion (ECO:0008004)